A KEGG organism pathway
Organism: Bordetella bronchiseptica S798 (Prokaryotes > Bacteria > Betaproteobacteria > Bordetella)
Projected from a reference pathway through KEGG orthologs, so not all of it need apply to this organism.

Reaction sequence 1:
1. L-Aspartate => 4-Phospho-L-aspartate. ATP + L-Aspartate <=> ADP + 4-Phospho-L-aspartate (R00480, EC 2.7.2.4). Catalysed by aspartate kinase: ask (BBS798_1640).
2. 4-Phospho-L-aspartate => L-Aspartate 4-semialdehyde. L-Aspartate 4-semialdehyde + Orthophosphate + NADP+ <=> 4-Phospho-L-aspartate + NADPH + H+ (R02291, EC 1.2.1.11). Catalysed by aspartate-semialdehyde dehydrogenase: asd (BBS798_2032).
3. L-Aspartate 4-semialdehyde <=> L-Homoserine. L-Homoserine + NAD+ <=> L-Aspartate 4-semialdehyde + NADH + H+ (R01773, EC 1.1.1.3). Catalysed by homoserine dehydrogenase: BBS798_1827. Alternatively: L-Homoserine + NADP+ <=> L-Aspartate 4-semialdehyde + NADPH + H+ (R01775, EC 1.1.1.3). Catalysed by homoserine dehydrogenase: BBS798_1827.
4. L-Homoserine => O-Phospho-L-homoserine. ATP + L-Homoserine <=> ADP + O-Phospho-L-homoserine (R01771, EC 2.7.1.39). Catalysed by homoserine kinase type II: thrB (BBS798_2001).
5. O-Phospho-L-homoserine => L-Threonine. O-Phospho-L-homoserine + H2O <=> L-Threonine + Orthophosphate (R01466, EC 4.2.3.1). Catalysed by threonine synthase: thrC (BBS798_1828), BBS798_3522.

Reaction sequence 2:
1. L-Aspartate => 4-Phospho-L-aspartate. Reaction R00480 (ask), as in step 1 of reaction sequence 1.
2. 4-Phospho-L-aspartate => L-Aspartate 4-semialdehyde. Reaction R02291 (asd), as in step 2 of reaction sequence 1.
3. L-Aspartate 4-semialdehyde => L-2,4-Diaminobutanoate. L-Glutamate + L-Aspartate 4-semialdehyde <=> 2-Oxoglutarate + L-2,4-Diaminobutanoate (R06977, EC 2.6.1.76). Catalysed by diaminobutyrate-2-oxoglutarate transaminase: ectB (BBS798_3051).
4. L-2,4-Diaminobutanoate => N(gamma)-Acetyldiaminobutyrate. L-2,4-Diaminobutanoate + Acetyl-CoA <=> N(gamma)-Acetyldiaminobutyrate + CoA (R06978, EC 2.3.1.178). Catalysed by L-2,4-diaminobutyric acid acetyltransferase: ectA (BBS798_3052).
5. N(gamma)-Acetyldiaminobutyrate => Ectoine. N(gamma)-Acetyldiaminobutyrate <=> H2O + Ectoine (R06979, EC 4.2.1.108). Catalysed by L-ectoine synthase: ectC (BBS798_3050).

Reaction sequence 3:
1. 3-Phospho-D-glycerate <=> 3-Phosphonooxypyruvate. 3-Phospho-D-glycerate + NAD+ <=> 3-Phosphonooxypyruvate + NADH + H+ (R01513, EC 1.1.1.95). Catalysed by D-3-phosphoglycerate dehydrogenase / 2-oxoglutarate reductase: BBS798_1488, serA (BBS798_4251), BBS798_4508.
2. 3-Phosphonooxypyruvate <=> O-Phospho-L-serine. O-Phospho-L-serine + 2-Oxoglutarate <=> 3-Phosphonooxypyruvate + L-Glutamate (R04173, EC 2.6.1.52). Catalysed by phosphoserine aminotransferase: serC (BBS798_3304).
3. O-Phospho-L-serine => L-Serine. O-Phospho-L-serine + H2O <=> L-Serine + Orthophosphate (R00582, EC 3.1.3.3). Catalysed by phosphoserine phosphatase: serB (BBS798_3599).

Reaction sequence 4:
1. Glycine + Lipoylprotein <=> [Protein]-S8-aminomethyldihydrolipoyllysine + CO2 (R03425, EC 1.4.4.2). Catalysed by glycine cleavage system P protein (glycine dehydrogenase): gcvP (BBS798_0829).
2. [Protein]-S8-aminomethyldihydrolipoyllysine + Tetrahydrofolate <=> Dihydrolipoylprotein + 5,10-Methylenetetrahydrofolate + Ammonia (R04125, EC 2.1.2.10). Catalysed by glycine cleavage system T protein (aminomethyltransferase): gcvT (BBS798_0827).
3. Dihydrolipoylprotein => Lipoylprotein. Dihydrolipoylprotein + NAD+ <=> Lipoylprotein + NADH + H+ (R03815, EC 1.8.1.4). Catalysed by dihydrolipoyl dehydrogenase: lpdA (BBS798_2369), BBS798_2840, odhL (BBS798_3446), lpdA (BBS798_4471).
4. From the substrate of step 2: Glycine + Tetrahydrofolate => Ammonia + 5,10-Methylenetetrahydrofolate. Glycine + Tetrahydrofolate + NAD+ <=> 5,10-Methylenetetrahydrofolate + Ammonia + CO2 + NADH + H+ (R01221, EC 1.4.1.27). Catalysed by glycine cleavage system P protein (glycine dehydrogenase): gcvP; dihydrolipoyl dehydrogenase: lpdA, BBS798_2840, odhL; glycine cleavage system T protein (aminomethyltransferase): gcvT; glycine cleavage system H protein: gcvH (BBS798_0828).

Further reactions:
  Glycine <=> L-Serine. 5,10-Methylenetetrahydrofolate + Glycine + H2O <=> Tetrahydrofolate + L-Serine (R00945, EC 2.1.2.1). Catalysed by glycine hydroxymethyltransferase: glyA (BBS798_0686), glyA (BBS798_4125).
  L-Serine => Pyruvate. L-Serine <=> Pyruvate + Ammonia (R00220, EC 4.3.1.17, 4.3.1.19). Catalysed by L-serine dehydratase: sdaA (BBS798_3067); threonine dehydratase: ilvA (BBS798_1230), BBS798_1275, tdcB (BBS798_3659), ilvA (BBS798_4266).
  Ectoine => 5-Hydroxyectoine. Ectoine + 2-Oxoglutarate + Oxygen <=> 5-Hydroxyectoine + Succinate + CO2 (R08050, EC 1.14.11.55). Catalysed by ectoine hydroxylase: BBS798_3049.
  L-Threonine <=> Glycine. L-Threonine <=> Glycine + Acetaldehyde (R00751, EC 4.1.2.48). Catalysed by threonine aldolase: ltaE (BBS798_3503).
  Glycine <=> Glyoxylate. Glycine + 2-Oxoglutarate <=> Glyoxylate + L-Glutamate (R00372, EC 2.6.1.44). Catalysed by alanine-glyoxylate transaminase / serine-glyoxylate transaminase / serine-pyruvate transaminase: BBS798_4447.
  Glycine <=> L-Allothreonine. L-Allothreonine <=> Glycine + Acetaldehyde (R06171, EC 4.1.2.48). Catalysed by threonine aldolase: ltaE.
  L-Threonine => 2-Oxobutanoate. L-Threonine <=> 2-Oxobutanoate + Ammonia (R00996, EC 4.3.1.19). Catalysed by threonine dehydratase: ilvA, BBS798_1275, tdcB.
  L-Serine <=> Hydroxypyruvate. L-Serine + Pyruvate <=> Hydroxypyruvate + L-Alanine (R00585, EC 2.6.1.51). Catalysed by alanine-glyoxylate transaminase / serine-glyoxylate transaminase / serine-pyruvate transaminase: BBS798_4447.
  L-Serine <=> Glycine. L-Serine + Glyoxylate <=> Hydroxypyruvate + Glycine (R00588, EC 2.6.1.45). Catalysed by alanine-glyoxylate transaminase / serine-glyoxylate transaminase / serine-pyruvate transaminase: BBS798_4447.
  L-Serine => Phosphatidylserine. CDP-diacylglycerol + L-Serine <=> CMP + Phosphatidylserine (R01800, EC 2.7.8.8). Catalysed by CDP-diacylglycerol---serine O-phosphatidyltransferase: pssA (BBS798_3664).
  L-Serine => L-Tryptophan. L-Serine + Indoleglycerol phosphate <=> L-Tryptophan + D-Glyceraldehyde 3-phosphate + H2O (R02722, EC 4.2.1.20). Catalysed by tryptophan synthase alpha chain: trpA (BBS798_3553); tryptophan synthase beta chain: trpB (BBS798_3554).
  D-Glycerate <=> Hydroxypyruvate. D-Glycerate + NAD+ <=> Hydroxypyruvate + NADH + H+ (R01388, EC 1.1.1.81). Catalysed by glyoxylate/hydroxypyruvate reductase: BBS798_0421, BBS798_1775.
  D-Glycerate <=> Hydroxypyruvate. D-Glycerate + NADP+ <=> Hydroxypyruvate + NADPH + H+ (R01392, EC 1.1.1.79, 1.1.1.81). Catalysed by glyoxylate/hydroxypyruvate reductase: BBS798_0421, BBS798_1775.
  D-Glycerate => 2-Phospho-D-glycerate. D-Glycerate + ATP <=> 2-Phospho-D-glycerate + ADP (R08572, EC 2.7.1.165). Catalysed by glycerate 2-kinase: garK (BBS798_3892).
  2-Phospho-D-glycerate <=> 3-Phospho-D-glycerate (R01518, EC 5.4.2.11). Catalysed by 2,3-bisphosphoglycerate-dependent phosphoglycerate mutase: gpmA (BBS798_0293); 2,3-bisphosphoglycerate-dependent phosphoglycerate mutase: gpmB (BBS798_1411).

Name of this pathway: Glycine, serine and threonine metabolism - Bordetella bronchiseptica S798
KEGG pathway bbx00260
Class: Metabolism > Amino acid metabolism

Modules complete in this genome:
  Serine biosynthesis, glycerate-3P => serine (M00020)
  Ectoine biosynthesis, aspartate => ectoine (M00033)
  Threonine biosynthesis, aspartate => homoserine => threonine (M00018)
  Glycine cleavage system (M00621)
